A KEGG organism pathway
Organism: Candidatus Chlorohelix allophototropha (Prokaryotes > Bacteria > Chloroflexota > Chlorohelix)
The steps and any description are KEGG's general ones. This genome's genes are matched to them by orthology.

Reaction sequence 1 (genes listed for only part of it):
1. L-Histidine => Urocanate. L-Histidine <=> Urocanate + Ammonia (R01168, EC 4.3.1.3). Catalysed by histidine ammonia-lyase: hutH (OZ401_003048).
2. Urocanate => 4-Imidazolone-5-propanoate. 4-Imidazolone-5-propanoate <=> Urocanate + H2O (R02914, EC 4.2.1.49). Catalysed by urocanate hydratase: hutU (OZ401_003050).
3. 4-Imidazolone-5-propanoate => N-Formimino-L-glutamate. 4-Imidazolone-5-propanoate + H2O <=> N-Formimino-L-glutamate (R02288, EC 3.5.2.7). Catalysed by imidazolonepropionase: hutI (OZ401_003049).
4. N-Formimino-L-glutamate => N-Formyl-L-glutamate. Reaction R02286. No gene is listed for this step.
5. N-Formyl-L-glutamate => L-Glutamate. Reaction R00525. No gene is listed for this step.
- Alternative to steps 4-5: N-Formimino-L-glutamate => L-Glutamate. N-Formimino-L-glutamate + H2O <=> L-Glutamate + Formamide (R02285, EC 3.5.3.8). Catalysed by formiminoglutamase: OZ401_003051.

Reaction sequence 2 (genes listed for only part of it):
1. 5-Phospho-alpha-D-ribose 1-diphosphate <=> 1-(5-Phospho-D-ribosyl)-ATP. 1-(5-Phospho-D-ribosyl)-ATP + Diphosphate <=> ATP + 5-Phospho-alpha-D-ribose 1-diphosphate (R01071, EC 2.4.2.17). Catalysed by ATP phosphoribosyltransferase: hisG (OZ401_001295).
2. 1-(5-Phospho-D-ribosyl)-ATP => Phosphoribosyl-AMP. Reaction R04035. No gene is listed for this step.
3. Phosphoribosyl-AMP => 5-(5-Phospho-D-ribosylaminoformimino)-1-(5-phosphoribosyl)-imidazole-4-carboxamide. Phosphoribosyl-AMP + H2O <=> 5-(5-Phospho-D-ribosylaminoformimino)-1-(5-phosphoribosyl)-imidazole-4-carboxamide (R04037, EC 3.5.4.19). Catalysed by phosphoribosyl-AMP cyclohydrolase: hisI (OZ401_001280).
4. 5-(5-Phospho-D-ribosylaminoformimino)-1-(5-phosphoribosyl)-imidazole-4-carboxamide <=> N-(5'-Phospho-D-1'-ribulosylformimino)-5-amino-1-(5''-phospho-D-ribosyl)-4-imidazolecarboxamide (R04640, EC 5.3.1.16). Catalysed by phosphoribosylformimino-5-aminoimidazole carboxamide ribotide isomerase: hisA (OZ401_001283).
5. N-(5'-Phospho-D-1'-ribulosylformimino)-5-amino-1-(5''-phospho-D-ribosyl)-4-imidazolecarboxamide => D-erythro-1-(Imidazol-4-yl)glycerol 3-phosphate. N-(5'-Phospho-D-1'-ribulosylformimino)-5-amino-1-(5''-phospho-D-ribosyl)-4-imidazolecarboxamide + L-Glutamine <=> D-erythro-1-(Imidazol-4-yl)glycerol 3-phosphate + 1-(5'-Phosphoribosyl)-5-amino-4-imidazolecarboxamide + L-Glutamate (R04558, EC 4.3.2.10). Catalysed by imidazole glycerol-phosphate synthase subunit HisF: hisF (OZ401_001282); imidazole glycerol-phosphate synthase subunit HisH: hisH (OZ401_001284).
6. D-erythro-1-(Imidazol-4-yl)glycerol 3-phosphate => 3-(Imidazol-4-yl)-2-oxopropyl phosphate. D-erythro-1-(Imidazol-4-yl)glycerol 3-phosphate <=> 3-(Imidazol-4-yl)-2-oxopropyl phosphate + H2O (R03457, EC 4.2.1.19). Catalysed by imidazoleglycerol-phosphate dehydratase: hisB (OZ401_001287).
7. 3-(Imidazol-4-yl)-2-oxopropyl phosphate <=> L-Histidinol phosphate. L-Histidinol phosphate + 2-Oxoglutarate <=> 3-(Imidazol-4-yl)-2-oxopropyl phosphate + L-Glutamate (R03243, EC 2.6.1.9). Catalysed by histidinol-phosphate aminotransferase: hisC (OZ401_001291), hisC (OZ401_003575).
8. L-Histidinol phosphate => L-Histidinol. L-Histidinol phosphate + H2O <=> L-Histidinol + Orthophosphate (R03013, EC 3.1.3.15). Catalysed by histidinol-phosphatase: OZ401_001771.
9. L-Histidinol => L-Histidinal. L-Histidinol + NAD+ <=> L-Histidinal + NADH + H+ (R03012, EC 1.1.1.23). Catalysed by histidinol dehydrogenase: hisD (OZ401_001293).
10. L-Histidinal => L-Histidine. L-Histidinal + H2O + NAD+ <=> L-Histidine + NADH + H+ (R01163, EC 1.1.1.23). Catalysed by histidinol dehydrogenase: hisD.

This pathway is Histidine metabolism - Candidatus Chlorohelix allophototropha.
KEGG pathway call00340
Class: Metabolism > Amino acid metabolism

Modules complete in this genome:
- Histidine degradation, histidine => N-formiminoglutamate => glutamate (M00045)
